Cell cycle organisation > DNA replication > elongation > DNA-tracking platform > PCNA sliding clamp loader complex > component RFC1
Brassica oleracea, MapMan bin assignment (PLAZA 5.0)

Identifier: 13.2.3.4.2.1
Parent bin: Cell cycle organisation > DNA replication > elongation > DNA-tracking platform > PCNA sliding clamp loader complex

Genes assigned to this bin (2):
- BolC8t51866H
- BolC2t07133H
